Pantothenate and coenzyme A biosynthesis III

Organism: Lathyrus sativus
Source: Plant Reactome R-LST-1119394

Inferred computationally, by protein orthology, from the curated rice pathway; names of forms and residue numbers follow that pathway's proteins.

Parent pathway: Cofactor biosyntheses

Steps in order:

Reaction 1: pantoyl lactone+beta-alanine->pantothenate
Equation: pantoyl lactone + b-Ala -> PanK
Compartment: cytosol
Enzyme or catalyst: Homologues of pantoate--beta-alanine ligase (LOC_OS03G63490.1), pantoate-beta-alanine ligase activity (EC 6.3.2.1)
Where:
  pantoyl lactone = (R)-pantolactone
  b-Ala = beta-alanine zwitterion
  PanK = (R)-pantothenate
  Homologues of pantoate--beta-alanine ligase (LOC_OS03G63490.1) = any of gene-LATHSAT_LOCUS30413, gene-LATHSAT_LOCUS31676, gene-LATHSAT_LOCUS30410, gene-LATHSAT_LOCUS31679, gene-LATHSAT_LOCUS30411
Followed by: step 2

Reaction 2: Pantothenate kinase
Equation: PanK + ATP -> ADP + PPanK
Compartment: cytosol
Enzyme or catalyst: Pantothenate kinase.
Where:
  PPanK = (R)-4'-phosphonatopantothenate(3-)
  Pantothenate kinase. = any of Homologues of pantothenate kinase 4 (LOC_OS06G21980.1), gene-LATHSAT_LOCUS19879, gene-LATHSAT_LOCUS16353
  Homologues of pantothenate kinase 4 (LOC_OS06G21980.1) = any of gene-LATHSAT_LOCUS24749, gene-LATHSAT_LOCUS2173
Follows, from another pathway: Pantoate--beta-alanine ligase (in Pantothenate biosynthesis I)

Genes (9): gene-LATHSAT_LOCUS16353, gene-LATHSAT_LOCUS19879, gene-LATHSAT_LOCUS2173, gene-LATHSAT_LOCUS24749, gene-LATHSAT_LOCUS30410, gene-LATHSAT_LOCUS30411, gene-LATHSAT_LOCUS30413, gene-LATHSAT_LOCUS31676, gene-LATHSAT_LOCUS31679